Gut microbiome atlas model msp_1732: D-Glutamine and D-glutamate metabolism
Organism: unclassified Prevotella (metagenomic species pangenome msp_1732)
3 reactions.
The model file names no subsystems; reactions are grouped by the subsystem or pathway that their identifiers have in BiGG, VMH, KEGG or MetaCyc, so a group may be only a fragment of its pathway.

1. L-Glutamate racemase, EC 5.1.1.3
   L-Glutamate <-> D-Glutamate  (cytosol)

2. UDP-N-acetylmuramoyl-L-alanine:D-glutamate ligase(ADP-forming), EC 6.3.2.9
   ATP + D-Glutamate + UDP-N-acetylmuramoyl-L-alanine -> ADP + Phosphate + H+ + UDP-N-acetylmuramoyl-L-alanyl-D-glutamate  (cytosol)

3. UDP-N-acetylmuramate:L-alanine ligase (ADP-forming), EC 6.3.2.8
   ATP + L-Alanine + UDP-MurNAc -> ADP + Phosphate + H+ + UDP-N-acetylmuramoyl-L-alanine  (cytosol)